Glycine, serine and threonine metabolism - Ligilactobacillus acidipiscis
KEGG pathway laca00260
Organism: Ligilactobacillus acidipiscis (Prokaryotes > Bacteria > Bacilli > Ligilactobacillus)
Projected from a reference pathway through KEGG orthologs, so not all of it need apply to this organism.
Class: Metabolism > Amino acid metabolism

Serine is derived from 3-phospho-D-glycerate, an intermediate of glycolysis, and glycine is derived from serine. Threonine is an essential amino acid, which animals cannot synthesize. In bacteria and plants, threonine is derived from aspartate.

Reactions
  L-Aspartate => 4-Phospho-L-aspartate. ATP + L-Aspartate <=> ADP + 4-Phospho-L-aspartate (R00480, EC 2.7.2.4). Catalysed by aspartate kinase: LAC1533_0279.
  4-Phospho-L-aspartate => L-Aspartate 4-semialdehyde. L-Aspartate 4-semialdehyde + Orthophosphate + NADP+ <=> 4-Phospho-L-aspartate + NADPH + H+ (R02291, EC 1.2.1.11). Catalysed by aspartate-semialdehyde dehydrogenase: LAC1533_1336.
  Glycine <=> L-Serine. 5,10-Methylenetetrahydrofolate + Glycine + H2O <=> Tetrahydrofolate + L-Serine (R00945, EC 2.1.2.1). Catalysed by glycine hydroxymethyltransferase: LAC1533_1072.
  L-Serine => Pyruvate. L-Serine <=> Pyruvate + Ammonia (R00220, EC 4.3.1.17). Catalysed by L-serine dehydratase: LAC1533_0843, LAC1533_0844.
  Dihydrolipoylprotein => Lipoylprotein. Dihydrolipoylprotein + NAD+ <=> Lipoylprotein + NADH + H+ (R03815, EC 1.8.1.4). Catalysed by dihydrolipoyl dehydrogenase: LAC1533_2371.
  D-Glycerate <=> Hydroxypyruvate. D-Glycerate + NAD+ <=> Hydroxypyruvate + NADH + H+ (R01388, EC 1.1.1.29). Catalysed by glycerate dehydrogenase: LAC1533_0324.
  D-Glycerate => 2-Phospho-D-glycerate. D-Glycerate + ATP <=> 2-Phospho-D-glycerate + ADP (R08572, EC 2.7.1.165). Catalysed by glycerate 2-kinase: LAC1533_1957.
  2-Phospho-D-glycerate <=> 3-Phospho-D-glycerate (R01518, EC 5.4.2.11). Catalysed by 2,3-bisphosphoglycerate-dependent phosphoglycerate mutase: LAC1533_1709, LAC1533_0577.
